# Phenylalanine metabolism - Aggregatibacter aphrophilus W10433
KEGG pathway aaz00360
Organism: Aggregatibacter aphrophilus W10433 (Prokaryotes > Bacteria > other Gammaproteobacteria > Aggregatibacter)
Derived from the reference map by orthology, which does not show that the pathway is active here.
Class: Metabolism > Amino acid metabolism

Reactions
  Phenylpyruvate <=> L-Phenylalanine. L-Phenylalanine + 2-Oxoglutarate <=> Phenylpyruvate + L-Glutamate (R00694, EC 2.6.1.1, 2.6.1.9). Catalysed by aspartate aminotransferase: ADJ80_08095; histidinol-phosphate aminotransferase: ADJ80_10225, ADJ80_10430, ADJ80_01620.
